Organism: Azonexus hydrophilus. Proteins placed by automatic annotation (unreviewed entries).

Sub-pathway: CO(2) and NH(3) from urea (urease route)
Step 1 of 1: urease (EC 3.5.1.5). Genes: ureA (BJN45_16630, A0A1R1HZB5), ureC (BJN45_16620, A0A1R1HZF2), ureB (BJN45_16625, A0A1R1HZV6)
  urea + 2 H2O + H(+) = hydrogencarbonate + 2 NH4(+) [RHEA:20557]

Pathway: urea degradation (nitrogen metabolism) in Azonexus hydrophilus.
